Organism: Halogeometricum limi. Proteins placed by automatic annotation (unreviewed entries).

Sub-pathway: L-ornithine and urea from L-arginine
Step 1 of 1: arginase (EC 3.5.3.1). Genes: SAMN04488124_3453 (A0A1I6IPH4)
  L-arginine + H2O = urea + L-ornithine [RHEA:20569]

Pathway: urea cycle (nitrogen metabolism) in Halogeometricum limi.
